Glycerophospholipid metabolism in Solimonas aquatica DSM 25927 (part 2 of 2)
Subsystem of EMBL GEMs Solimonas aquatica DSM 25927, a genome-scale metabolic model of Solimonas aquatica DSM 25927. It holds 180 reactions and 24 genes.
The model file names no subsystems; reactions are grouped by the subsystem or pathway that their identifiers have in BiGG, VMH, KEGG or MetaCyc, so a group may be only a fragment of its pathway.

96. Glycerol-3-phosphate acyltransferase (C14:1), EC 2.3.1.15
   Glycerol 3-phosphate + Cis-tetradec-7-enoyl-[acyl-carrier protein] (n-C14:1) => 1-tetradec-7-enoyl-sn-glycerol 3-phosphate + Acyl carrier protein  (cytosol)
   Genes: WP_093289422.1 or (WP_093286333.1 and WP_093289422.1)

97. Glycerol-3-phosphate acyltransferase (C16:0), EC 2.3.1.15
   Glycerol 3-phosphate + Palmitoyl-ACP (n-C16:0ACP) => 1-hexadecanoyl-sn-glycerol 3-phosphate + Acyl carrier protein  (cytosol)
   Genes: WP_093286661.1 or WP_093289422.1 or (WP_093286333.1 and WP_093289422.1)

98. Glycerol-3-phosphate acyltransferase (C16:1), EC 2.3.1.15
   Glycerol 3-phosphate + Cis-hexadec-9-enoyl-[acyl-carrier protein] (n-C16:1) => 1-hexadec-9-enoyl-sn-glycerol 3-phosphate + Acyl carrier protein  (cytosol)
   Genes: WP_093286661.1 or WP_093289422.1 or (WP_093286333.1 and WP_093289422.1)

99. Glycerol-3-phosphate acyltransferase (C18:0), EC 2.3.1.15
   Glycerol 3-phosphate + Octadecanoyl-ACP (n-C18:0ACP) => 1-octadecanoyl-sn-glycerol 3-phosphate + Acyl carrier protein  (cytosol)
   Genes: WP_093286661.1 or WP_093289422.1 or (WP_093286333.1 and WP_093289422.1)

100. Glycerol-3-phosphate acyltransferase (C18:1), EC 2.3.1.15
   Glycerol 3-phosphate + Cis-octadec-11-enoyl-[acyl-carrier protein] (n-C18:1) => 1-octadec-11-enoyl-sn-glycerol 3-phosphate + Acyl carrier protein  (cytosol)
   Genes: WP_093286661.1 or WP_093289422.1 or (WP_093286333.1 and WP_093289422.1)

101. Glycerol-3-phosphate dehydrogenase (NAD), EC 1.1.1.94
   Glycerol 3-phosphate + NAD+ <=> Dihydroxyacetone phosphate + H+ + NADH  (cytosol)
   Genes: WP_093282795.1

102. Glycerol-3-phosphate dehydrogenase (NADP), EC 1.1.1.94
   Dihydroxyacetone phosphate + H+ + NADPH => Glycerol 3-phosphate + NADP+  (cytosol)
   Genes: WP_093283936.1

103. Glycerophosphodiester phosphodiesterase (Glycerophosphoglycerol), EC 3.1.4.46
   Glycerophosphoglycerol + H2O => Glycerol + Glycerol 3-phosphate + H+  (cytosol)
   Genes: WP_093289400.1

104. Phosphatidylglycerol phosphate phosphatase (periplasm, n-C14:0), EC 3.1.3.27
   H2O + Phosphatidylglycerophosphate (didodecanoyl, n-C12:0) => Phosphatidylglycerol (didodecanoyl, n-C12:0) + Phosphate  (periplasm)
   Genes: WP_093288753.1

105. Cardiolipin synthase (periplasmic, n-C12:0)
   2 Phosphatidylglycerol (didodecanoyl, n-C12:0) <=> Cardiolipin (tetradodecanoyl, n-C12:0) + Glycerol  (periplasm)
   Genes: WP_093281179.1 or WP_093288884.1

106. Cardiolipin hydrolase (periplasm, n-C12:0)
   Cardiolipin (tetradodecanoyl, n-C12:0) + H2O => H+ + 1,2-didodecanoyl-sn-glycerol 3-phosphate + Phosphatidylglycerol (didodecanoyl, n-C12:0)  (periplasm)

107. Phospholipase A2 (phosphatidate, n-C12:0) (periplasm), EC 3.1.1.4
   H2O + 1,2-didodecanoyl-sn-glycerol 3-phosphate => 1-dodecanoyl-sn-glycerol 3-phosphate + Dodecanoate (n-C12:0) + H+  (periplasm)
   Genes: WP_093287958.1

108. Lysophospholipase L1 (2-acylglycerophosphotidate, n-C12:0) (periplasm), EC 3.1.1.5
   1-dodecanoyl-sn-glycerol 3-phosphate + H2O => Dodecanoate (n-C12:0) + Glycerol 3-phosphate + H+  (periplasm)
   Genes: WP_093284494.1

109. Phospholipase A1 (phosphatidylglycerol, n-C12:0) (periplasm)
   H2O + Phosphatidylglycerol (didodecanoyl, n-C12:0) => 2-Acyl-sn-glycero-3-phosphoglycerol (n-C12:0) + Dodecanoate (n-C12:0) + H+  (periplasm)
   Genes: WP_093287958.1

110. Phospholipase A2 (phosphatidylglycerol, n-C12:0) (periplasm)
   H2O + Phosphatidylglycerol (didodecanoyl, n-C12:0) => 1-Acyl-sn-glycero-3-phosphoglycerol (n-C12:0) + Dodecanoate (n-C12:0) + H+  (periplasm)
   Genes: WP_093287958.1

111. Lysophospholipase L1 (2-acylglycerophosphoglycerol, n-C12:0) (periplasm)
   1-Acyl-sn-glycero-3-phosphoglycerol (n-C12:0) + H2O => Dodecanoate (n-C12:0) + Glycerophosphoglycerol + H+  (periplasm)
   Genes: WP_093284494.1

112. Cardiolipin synthase (periplasmic, n-C14:0)
   2 Phosphatidylglycerol (ditetradecanoyl, n-C14:0) <=> Cardiolipin (tetratetradecanoyl, n-C14:0) + Glycerol  (periplasm)
   Genes: WP_093281179.1 or WP_093288884.1

113. Cardiolipin hydrolase (periplasm, n-C14:0)
   Cardiolipin (tetratetradecanoyl, n-C14:0) + H2O => H+ + 1,2-ditetradecanoyl-sn-glycerol 3-phosphate + Phosphatidylglycerol (ditetradecanoyl, n-C14:0)  (periplasm)

114. Phospholipase A2 (phosphatidate, n-C14:0) (periplasm), EC 3.1.1.4
   H2O + 1,2-ditetradecanoyl-sn-glycerol 3-phosphate => 1-tetradecanoyl-sn-glycerol 3-phosphate + H+ + Tetradecanoate (n-C14:0)  (periplasm)
   Genes: WP_093287958.1

115. Lysophospholipase L1 (2-acylglycerophosphotidate, n-C14:0) (periplasm), EC 3.1.1.5
   1-tetradecanoyl-sn-glycerol 3-phosphate + H2O => Glycerol 3-phosphate + H+ + Tetradecanoate (n-C14:0)  (periplasm)
   Genes: WP_093284494.1

116. Phospholipase A1 (phosphatidylglycerol, n-C14:0) (periplasm)
   H2O + Phosphatidylglycerol (ditetradecanoyl, n-C14:0) => 2-Acyl-sn-glycero-3-phosphoglycerol (n-C14:0) + H+ + Tetradecanoate (n-C14:0)  (periplasm)
   Genes: WP_093287958.1

117. Phospholipase A2 (phosphatidylglycerol, n-C14:0) (periplasm)
   H2O + Phosphatidylglycerol (ditetradecanoyl, n-C14:0) => 1-Acyl-sn-glycero-3-phosphoglycerol (n-C14:0) + H+ + Tetradecanoate (n-C14:0)  (periplasm)
   Genes: WP_093287958.1

118. Lysophospholipase L1 (2-acylglycerophosphoglycerol, n-C14:0) (periplasm)
   1-Acyl-sn-glycero-3-phosphoglycerol (n-C14:0) + H2O => Glycerophosphoglycerol + H+ + Tetradecanoate (n-C14:0)  (periplasm)
   Genes: WP_093284494.1

119. Cardiolipin synthase (periplasmic, n-C14:1)
   2 Phosphatidylglycerol (ditetradec-7-enoyl, n-C14:1) <=> Cardiolipin (tetratetradec-7-enoyl, n-C14:1) + Glycerol  (periplasm)
   Genes: WP_093281179.1 or WP_093288884.1

120. Cardiolipin hydrolase (periplasm, n-C14:1)
   Cardiolipin (tetratetradec-7-enoyl, n-C14:1) + H2O => H+ + 1,2-ditetradec-7-enoyl-sn-glycerol 3-phosphate + Phosphatidylglycerol (ditetradec-7-enoyl, n-C14:1)  (periplasm)

121. Phospholipase A2 (phosphatidate, n-C14:1) (periplasm), EC 3.1.1.4
   H2O + 1,2-ditetradec-7-enoyl-sn-glycerol 3-phosphate => 1-tetradec-7-enoyl-sn-glycerol 3-phosphate + H+ + Tetradecenoate (n-C14:1)  (periplasm)
   Genes: WP_093287958.1

122. Lysophospholipase L1 (2-acylglycerophosphotidate, n-C14:1) (periplasm), EC 3.1.1.5
   1-tetradec-7-enoyl-sn-glycerol 3-phosphate + H2O => Glycerol 3-phosphate + H+ + Tetradecenoate (n-C14:1)  (periplasm)
   Genes: WP_093284494.1

123. Phospholipase A1 (phosphatidylglycerol, n-C14:1) (periplasm)
   H2O + Phosphatidylglycerol (ditetradec-7-enoyl, n-C14:1) => 2-Acyl-sn-glycero-3-phosphoglycerol (n-C14:1) + H+ + Tetradecenoate (n-C14:1)  (periplasm)
   Genes: WP_093287958.1

124. Phospholipase A2 (phosphatidylglycerol, n-C14:1) (periplasm)
   H2O + Phosphatidylglycerol (ditetradec-7-enoyl, n-C14:1) => 1-Acyl-sn-glycero-3-phosphoglycerol (n-C14:1) + H+ + Tetradecenoate (n-C14:1)  (periplasm)
   Genes: WP_093287958.1

125. Lysophospholipase L1 (2-acylglycerophosphoglycerol, n-C14:1) (periplasm)
   1-Acyl-sn-glycero-3-phosphoglycerol (n-C14:1) + H2O => Glycerophosphoglycerol + H+ + Tetradecenoate (n-C14:1)  (periplasm)
   Genes: WP_093284494.1

126. Cardiolipin synthase (periplasmic, n-C16:0)
   2 Phosphatidylglycerol (dihexadecanoyl, n-C16:0) <=> Cardiolipin (tetrahexadecanoyl, n-C16:0) + Glycerol  (periplasm)
   Genes: WP_093281179.1 or WP_093288884.1

127. Cardiolipin hydrolase (periplasm, n-C16:0)
   Cardiolipin (tetrahexadecanoyl, n-C16:0) + H2O => H+ + 1,2-dihexadecanoyl-sn-glycerol 3-phosphate + Phosphatidylglycerol (dihexadecanoyl, n-C16:0)  (periplasm)

128. Phospholipase A2 (phosphatidate, n-C16:0) (periplasm), EC 3.1.1.4
   H2O + 1,2-dihexadecanoyl-sn-glycerol 3-phosphate => 1-hexadecanoyl-sn-glycerol 3-phosphate + H+ + Hexadecanoate (n-C16:0)  (periplasm)
   Genes: WP_093287958.1

129. Lysophospholipase L1 (2-acylglycerophosphotidate, n-C16:0) (periplasm), EC 3.1.1.5
   1-hexadecanoyl-sn-glycerol 3-phosphate + H2O => Glycerol 3-phosphate + H+ + Hexadecanoate (n-C16:0)  (periplasm)
   Genes: WP_093284494.1

130. Phospholipase A1 (phosphatidylglycerol, n-C16:0) (periplasm)
   H2O + Phosphatidylglycerol (dihexadecanoyl, n-C16:0) => 2-Acyl-sn-glycero-3-phosphoglycerol (n-C16:0) + H+ + Hexadecanoate (n-C16:0)  (periplasm)
   Genes: WP_093287958.1

131. Phospholipase A2 (phosphatidylglycerol, n-C16:0) (periplasm)
   H2O + Phosphatidylglycerol (dihexadecanoyl, n-C16:0) => 1-Acyl-sn-glycero-3-phosphoglycerol (n-C16:0) + H+ + Hexadecanoate (n-C16:0)  (periplasm)
   Genes: WP_093287958.1

132. Lysophospholipase L1 (2-acylglycerophosphoglycerol, n-C16:0) (periplasm)
   1-Acyl-sn-glycero-3-phosphoglycerol (n-C16:0) + H2O => Glycerophosphoglycerol + H+ + Hexadecanoate (n-C16:0)  (periplasm)
   Genes: WP_093284494.1

133. Cardiolipin synthase (periplasmic, n-C16:1)
   2 Phosphatidylglycerol (dihexadec-9-enoyl, n-C16:1) <=> Cardiolipin (tetrahexadec-9-enoyl, n-C16:1) + Glycerol  (periplasm)
   Genes: WP_093281179.1 or WP_093288884.1

134. Cardiolipin hydrolase (periplasm, n-C16:1)
   Cardiolipin (tetrahexadec-9-enoyl, n-C16:1) + H2O => H+ + 1,2-dihexadec-9-enoyl-sn-glycerol 3-phosphate + Phosphatidylglycerol (dihexadec-9-enoyl, n-C16:1)  (periplasm)

135. Phospholipase A2 (phosphatidate, n-C16:1) (periplasm)
   H2O + 1,2-dihexadec-9-enoyl-sn-glycerol 3-phosphate => 1-hexadec-9-enoyl-sn-glycerol 3-phosphate + H+ + Hexadecenoate (n-C16:1)  (periplasm)
   Genes: WP_093287958.1

136. Lysophospholipase L1 (2-acylglycerophosphotidate, n-C16:1) (periplasm)
   1-hexadec-9-enoyl-sn-glycerol 3-phosphate + H2O => Glycerol 3-phosphate + H+ + Hexadecenoate (n-C16:1)  (periplasm)
   Genes: WP_093284494.1

137. Phospholipase A1 (phosphatidylglycerol, n-C16:1) (periplasm)
   H2O + Phosphatidylglycerol (dihexadec-9-enoyl, n-C16:1) => 2-Acyl-sn-glycero-3-phosphoglycerol (n-C16:1) + H+ + Hexadecenoate (n-C16:1)  (periplasm)
   Genes: WP_093287958.1

138. Phospholipase A2 (phosphatidylglycerol, n-C16:1) (periplasm)
   H2O + Phosphatidylglycerol (dihexadec-9-enoyl, n-C16:1) => 1-Acyl-sn-glycero-3-phosphoglycerol (n-C16:1) + H+ + Hexadecenoate (n-C16:1)  (periplasm)
   Genes: WP_093287958.1

139. Lysophospholipase L1 (2-acylglycerophosphoglycerol, n-C16:1) (periplasm)
   1-Acyl-sn-glycero-3-phosphoglycerol (n-C16:1) + H2O => Glycerophosphoglycerol + H+ + Hexadecenoate (n-C16:1)  (periplasm)
   Genes: WP_093284494.1

140. Cardiolipin synthase (periplasmic, n-C18:0)
   2 Phosphatidylglycerol (dioctadecanoyl, n-C18:0) <=> Cardiolipin (tetraoctadecanoyl, n-C18:0) + Glycerol  (periplasm)
   Genes: WP_093281179.1 or WP_093288884.1

141. Cardiolipin hydrolase (periplasm, n-C18:0)
   Cardiolipin (tetraoctadecanoyl, n-C18:0) + H2O => H+ + 1,2-dioctadecanoyl-sn-glycerol 3-phosphate + Phosphatidylglycerol (dioctadecanoyl, n-C18:0)  (periplasm)

142. Phospholipase A2 (phosphatidate, n-C18:0) (periplasm), EC 3.1.1.4
   H2O + 1,2-dioctadecanoyl-sn-glycerol 3-phosphate => 1-octadecanoyl-sn-glycerol 3-phosphate + H+ + Octadecanoate (n-C18:0)  (periplasm)
   Genes: WP_093287958.1

143. Lysophospholipase L1 (2-acylglycerophosphotidate, n-C18:0) (periplasm), EC 3.1.1.5
   1-octadecanoyl-sn-glycerol 3-phosphate + H2O => Glycerol 3-phosphate + H+ + Octadecanoate (n-C18:0)  (periplasm)
   Genes: WP_093284494.1

144. Phospholipase A1 (phosphatidylglycerol, n-C18:0) (periplasm)
   H2O + Phosphatidylglycerol (dioctadecanoyl, n-C18:0) => 2-Acyl-sn-glycero-3-phosphoglycerol (n-C18:0) + H+ + Octadecanoate (n-C18:0)  (periplasm)
   Genes: WP_093287958.1

145. Phospholipase A2 (phosphatidylglycerol, n-C18:0) (periplasm)
   H2O + Phosphatidylglycerol (dioctadecanoyl, n-C18:0) => 1-Acyl-sn-glycero-3-phosphoglycerol (n-C18:0) + H+ + Octadecanoate (n-C18:0)  (periplasm)
   Genes: WP_093287958.1

146. Lysophospholipase L1 (2-acylglycerophosphoglycerol, n-C18:0) (periplasm)
   1-Acyl-sn-glycero-3-phosphoglycerol (n-C18:0) + H2O => Glycerophosphoglycerol + H+ + Octadecanoate (n-C18:0)  (periplasm)
   Genes: WP_093284494.1

147. Cardiolipin synthase (periplasmic, n-C18:1)
   2 Phosphatidylglycerol (dioctadec-11-enoyl, n-C18:1) <=> Cardiolipin (tetraoctadec-11-enoyl, n-C18:1) + Glycerol  (periplasm)
   Genes: WP_093281179.1 or WP_093288884.1

148. Cardiolipin hydrolase (periplasm, n-C18:1)
   Cardiolipin (tetraoctadec-11-enoyl, n-C18:1) + H2O => H+ + 1,2-dioctadec-11-enoyl-sn-glycerol 3-phosphate + Phosphatidylglycerol (dioctadec-11-enoyl, n-C18:1)  (periplasm)

149. Phospholipase A2 (phosphatidate, n-C18:1) (periplasm)
   H2O + 1,2-dioctadec-11-enoyl-sn-glycerol 3-phosphate => 1-octadec-11-enoyl-sn-glycerol 3-phosphate + H+ + Octadecenoate (n-C18:1)  (periplasm)
   Genes: WP_093287958.1

150. Lysophospholipase L1 (2-acylglycerophosphotidate, n-C18:1) (periplasm)
   1-octadec-11-enoyl-sn-glycerol 3-phosphate + H2O => Glycerol 3-phosphate + H+ + Octadecenoate (n-C18:1)  (periplasm)
   Genes: WP_093284494.1

151. Phospholipase A1 (phosphatidylglycerol, n-C18:1) (periplasm)
   H2O + Phosphatidylglycerol (dioctadec-11-enoyl, n-C18:1) => 2-Acyl-sn-glycero-3-phosphoglycerol (n-C18:1) + H+ + Octadecenoate (n-C18:1)  (periplasm)
   Genes: WP_093287958.1

152. Phospholipase A2 (phosphatidylglycerol, n-C18:1) (periplasm)
   H2O + Phosphatidylglycerol (dioctadec-11-enoyl, n-C18:1) => 1-Acyl-sn-glycero-3-phosphoglycerol (n-C18:1) + H+ + Octadecenoate (n-C18:1)  (periplasm)
   Genes: WP_093287958.1

153. Lysophospholipase L1 (2-acylglycerophosphoglycerol, n-C18:1) (periplasm)
   1-Acyl-sn-glycero-3-phosphoglycerol (n-C18:1) + H2O => Glycerophosphoglycerol + H+ + Octadecenoate (n-C18:1)  (periplasm)
   Genes: WP_093284494.1

154. Phosphatidylglycerol phosphate phosphatase (periplasm, n-C14:0)
   H2O + Phosphatidylglycerophosphate (ditetradecanoyl, n-C14:0) => Phosphatidylglycerol (ditetradecanoyl, n-C14:0) + Phosphate  (periplasm)
   Genes: WP_093288753.1

155. Phosphatidylglycerol phosphate phosphatase (periplasm, n-C14:1)
   H2O + Phosphatidylglycerophosphate (ditetradec-7-enoyl, n-C14:1) => Phosphatidylglycerol (ditetradec-7-enoyl, n-C14:1) + Phosphate  (periplasm)
   Genes: WP_093288753.1

156. Phosphatidylglycerol phosphate phosphatase (periplasm, n-C16:0), EC 3.1.3.27
   H2O + Phosphatidylglycerophosphate (dihexadecanoyl, n-C16:0) => Phosphatidylglycerol (dihexadecanoyl, n-C16:0) + Phosphate  (periplasm)
   Genes: WP_093288753.1

157. Phosphatidylglycerol phosphate phosphatase (periplasm, n-C16:1), EC 3.1.3.27
   H2O + Phosphatidylglycerophosphate (dihexadec-9-enoyl, n-C16:1) => Phosphatidylglycerol (dihexadec-9-enoyl, n-C16:1) + Phosphate  (periplasm)
   Genes: WP_093288753.1

158. Phosphatidylglycerol phosphate phosphatase (periplasm, n-C18:0), EC 3.1.3.27
   H2O + Phosphatidylglycerophosphate (dioctadecanoyl, n-C18:0) => Phosphatidylglycerol (dioctadecanoyl, n-C18:0) + Phosphate  (periplasm)
   Genes: WP_093288753.1

159. Phosphatidylglycerol phosphate phosphatase (periplasm, n-C18:1), EC 3.1.3.27
   H2O + Phosphatidylglycerophosphate (dioctadec-11-enoyl, n-C18:1) => Phosphatidylglycerol (dioctadec-11-enoyl, n-C18:1) + Phosphate  (periplasm)
   Genes: WP_093288753.1

160. Phospholipase A1 (phosphatidylethanolamine, n-C12:0) (periplasm)
   H2O + Phosphatidylethanolamine (didodecanoyl, n-C12:0) => 2-Acyl-sn-glycero-3-phosphoethanolamine (n-C12:0) + Dodecanoate (n-C12:0) + H+  (periplasm)
   Genes: WP_093287958.1

161. Phospholipase A1 (phosphatidylethanolamine, n-C14:0) (periplasm)
   H2O + Phosphatidylethanolamine (ditetradecanoyl, n-C14:0) => 2-Acyl-sn-glycero-3-phosphoethanolamine (n-C14:0) + H+ + Tetradecanoate (n-C14:0)  (periplasm)
   Genes: WP_093287958.1

162. Phospholipase A1 (phosphatidylethanolamine, n-C14:1) (periplasm)
   H2O + Phosphatidylethanolamine (ditetradec-7-enoyl, n-C14:1) => 2-Acyl-sn-glycero-3-phosphoethanolamine (n-C14:1) + H+ + Tetradecenoate (n-C14:1)  (periplasm)
   Genes: WP_093287958.1

163. Phospholipase A1 (phosphatidylethanolamine, n-C16:0) (periplasm), EC 3.1.1.32
   H2O + Phosphatidylethanolamine (dihexadecanoyl, n-C16:0) => 2-Acyl-sn-glycero-3-phosphoethanolamine (n-C16:0) + H+ + Hexadecanoate (n-C16:0)  (periplasm)
   Genes: WP_093287958.1

164. Phospholipase A1 (phosphatidylethanolamine, n-C16:1) (periplasm)
   H2O + Phosphatidylethanolamine (dihexadec-9enoyl, n-C16:1) => 2-Acyl-sn-glycero-3-phosphoethanolamine (n-C16:1) + H+ + Hexadecenoate (n-C16:1)  (periplasm)
   Genes: WP_093287958.1

165. Phospholipase A1 (phosphatidylethanolamine, n-C18:0) (periplasm), EC 3.1.1.32
   H2O + Phosphatidylethanolamine (dioctadecanoyl, n-C18:0) => 2-Acyl-sn-glycero-3-phosphoethanolamine (n-C18:0) + H+ + Octadecanoate (n-C18:0)  (periplasm)
   Genes: WP_093287958.1

166. Phospholipase A1 (phosphatidylethanolamine, n-C18:1) (periplasm)
   H2O + Phosphatidylethanolamine (dioctadec-11-enoyl, n-C18:1) => 2-Acyl-sn-glycero-3-phosphoethanolamine (n-C18:1) + H+ + Octadecenoate (n-C18:1)  (periplasm)
   Genes: WP_093287958.1

167. Phospholipase A2 (phosphatidylethanolamine, n-C12:0) (periplasm)
   H2O + Phosphatidylethanolamine (didodecanoyl, n-C12:0) => 1-Acyl-sn-glycero-3-phosphoethanolamine (n-C12:0) + Dodecanoate (n-C12:0) + H+  (periplasm)
   Genes: WP_093287958.1

168. Lysophospholipase L1 (2-acylglycerophosphoethanolamine, n-C12:0) (periplasm)
   1-Acyl-sn-glycero-3-phosphoethanolamine (n-C12:0) + H2O => Dodecanoate (n-C12:0) + Sn-Glycero-3-phosphoethanolamine + H+  (periplasm)
   Genes: WP_093284494.1

169. Phospholipase A2 (phosphatidylethanolamine, n-C14:0) (periplasm)
   H2O + Phosphatidylethanolamine (ditetradecanoyl, n-C14:0) => 1-Acyl-sn-glycero-3-phosphoethanolamine (n-C14:0) + H+ + Tetradecanoate (n-C14:0)  (periplasm)
   Genes: WP_093287958.1

170. Lysophospholipase L1 (2-acylglycerophosphoethanolamine, n-C14:0) (periplasm)
   1-Acyl-sn-glycero-3-phosphoethanolamine (n-C14:0) + H2O => Sn-Glycero-3-phosphoethanolamine + H+ + Tetradecanoate (n-C14:0)  (periplasm)
   Genes: WP_093284494.1

171. Phospholipase A2 (phosphatidylethanolamine, n-C14:1) (periplasm)
   H2O + Phosphatidylethanolamine (ditetradec-7-enoyl, n-C14:1) => 1-Acyl-sn-glycero-3-phosphoethanolamine (n-C14:1) + H+ + Tetradecenoate (n-C14:1)  (periplasm)
   Genes: WP_093287958.1

172. Lysophospholipase L1 (2-acylglycerophosphoethanolamine, n-C14:1) (periplasm)
   1-Acyl-sn-glycero-3-phosphoethanolamine (n-C14:1) + H2O => Sn-Glycero-3-phosphoethanolamine + H+ + Tetradecenoate (n-C14:1)  (periplasm)
   Genes: WP_093284494.1

173. Phospholipase A2 (phosphatidylethanolamine, n-C16:0) (periplasm)
   H2O + Phosphatidylethanolamine (dihexadecanoyl, n-C16:0) => 1-Acyl-sn-glycero-3-phosphoethanolamine (n-C16:0) + H+ + Hexadecanoate (n-C16:0)  (periplasm)
   Genes: WP_093287958.1

174. Lysophospholipase L1 (2-acylglycerophosphoethanolamine, n-C16:0) (periplasm)
   1-Acyl-sn-glycero-3-phosphoethanolamine (n-C16:0) + H2O => Sn-Glycero-3-phosphoethanolamine + H+ + Hexadecanoate (n-C16:0)  (periplasm)
   Genes: WP_093284494.1

175. Phospholipase A2 (phosphatidylethanolamine, n-C16:1) (periplasm)
   H2O + Phosphatidylethanolamine (dihexadec-9enoyl, n-C16:1) => 1-Acyl-sn-glycero-3-phosphoethanolamine (n-C16:1) + H+ + Hexadecenoate (n-C16:1)  (periplasm)
   Genes: WP_093287958.1

176. Lysophospholipase L1 (2-acylglycerophosphoethanolamine, n-C16:1) (periplasm)
   1-Acyl-sn-glycero-3-phosphoethanolamine (n-C16:1) + H2O => Sn-Glycero-3-phosphoethanolamine + H+ + Hexadecenoate (n-C16:1)  (periplasm)
   Genes: WP_093284494.1

177. Phospholipase A2 (phosphatidylethanolamine, n-C18:0) (periplasm)
   H2O + Phosphatidylethanolamine (dioctadecanoyl, n-C18:0) => 1-Acyl-sn-glycero-3-phosphoethanolamine (n-C18:0) + H+ + Octadecanoate (n-C18:0)  (periplasm)
   Genes: WP_093287958.1

178. Lysophospholipase L1 (2-acylglycerophosphoethanolamine, n-C18:0) (periplasm)
   1-Acyl-sn-glycero-3-phosphoethanolamine (n-C18:0) + H2O => Sn-Glycero-3-phosphoethanolamine + H+ + Octadecanoate (n-C18:0)  (periplasm)
   Genes: WP_093284494.1

179. Phospholipase A2 (phosphatidylethanolamine, n-C18:1) (periplasm)
   H2O + Phosphatidylethanolamine (dioctadec-11-enoyl, n-C18:1) => 1-Acyl-sn-glycero-3-phosphoethanolamine (n-C18:1) + H+ + Octadecenoate (n-C18:1)  (periplasm)
   Genes: WP_093287958.1

180. Lysophospholipase L1 (2-acylglycerophosphoethanolamine, n-C18:1) (periplasm)
   1-Acyl-sn-glycero-3-phosphoethanolamine (n-C18:1) + H2O => Sn-Glycero-3-phosphoethanolamine + H+ + Octadecenoate (n-C18:1)  (periplasm)
   Genes: WP_093284494.1